Organism: Aquilegia oxysepala
Source: MapMan bin assignment (PLAZA 5.0)

Genes assigned to this bin (3):
- Aqoxy3G00079
- Aqoxy3G00091
- Aqoxy7G01294

MapMan bin: Protein homeostasis > ubiquitin-proteasome system > ubiquitin-fold protein deconjugation > ubiquitin deconjugation > UBP deubiquitinase activities > deubiquitinase (UBP6-7)
Identifier: 19.2.3.1.1.4
Parent bin: Protein homeostasis > ubiquitin-proteasome system > ubiquitin-fold protein deconjugation > ubiquitin deconjugation > UBP deubiquitinase activities
